UDP-alpha-D-glucuronate biosynthesis in Thelohanellus kitauei

Class: Nucleotide-sugar biosynthesis. Proteins placed by automatic annotation (unreviewed entries).

Sub-pathway: UDP-alpha-D-glucuronate from UDP-alpha-D-glucose
Step 1 of 1: UDP-glucose 6-dehydrogenase (EC 1.1.1.22). Genes: RF11_02805 (A0A0C2N1L8)
  UDP-alpha-D-glucose + 2 NAD(+) + H2O = UDP-alpha-D-glucuronate + 2 NADH + 3 H(+) [RHEA:23596]
